Plasma lipoprotein clearance

Organism: Canis familiaris
Source: Reactome R-CFA-8964043; GO: plasma lipoprotein particle clearance (GO:0034381)

Inferred computationally, by protein orthology, from the curated human pathway; names of forms and residue numbers follow that pathway's proteins.

Part of: Lipoprotein metabolism
Contains the pathways:
- LDL clearance
- VLDL clearance
- HDL clearance
- VLDLR internalisation and degradation

Evidence (PubMed): 10371504, 18039658, 2088165, 14748717, 11561168

Members (sub-pathways included) (29): A0A8I3NUE4, A0A8I3PFZ3, AP2A1, AP2A2, AP2M1, AP2S1, APOA1, APOB, APOBR, APOC1, APOC4, CLTA, CLTC, HDLBP, LDLR, LDLRAP1, LIPA, MYLIP, NCEH1, NPC1, NPC2, NR1H2, NR1H3, RPS27A, SCARB1, SOAT1, SOAT2, UBA52, VLDLR